Reactions with no subsystem in unclassified Clostridiales 5 (metagenomic species pangenome msp_0269) (part 2 of 3)
Subsystem of Gut microbiome atlas model msp_0269, a genome-scale metabolic model of unclassified Clostridiales 5 (metagenomic species pangenome msp_0269). It holds 433 reactions.

136. UDPMurAc(oyl-L-Ala-D-gamma-Glu-L-Lys-D-Ala-D-Ala):undecaprenyl- (rxn03902), EC 2.7.8.13
   Undecaprenylphosphate + UDP-N-acetylmuramoyl-L-alanyl-D-glutamyl-L-lysyl-D-alanyl-D-alanine <=> UMP + N-acetylmuramoyl-L-alanyl-D-glutamyl-L-lysyl-D-alanyl-D-alanine-diphosphoundecaprenol  (cytosol)

137. UDP-N-acetylglucosamine-N-acetylmuramyl-(pentapeptide)pyrophosphoryl-undecaprenol N-acetylglucosamine transferase (rxn03405), EC 2.4.1.227
   UDP-N-acetylglucosamine + N-acetylmuramoyl-L-alanyl-D-glutamyl-L-lysyl-D-alanyl-D-alanine-diphosphoundecaprenol <=> UDP + Undecaprenyl-diphospho-N-acetylmuramoyl-(N-acetylglucosamine)-L-alanyl-D-glutamyl-L-lysyl-D-alanyl-D-alanine  (cytosol)

138. Undecaprenyl-diphospho-N-acetylmuramoyl-(N-acetylglucosamine)- (rxn03406), EC 6.3.1.2
   ATP + NH3 + Undecaprenyl-diphospho-N-acetylmuramoyl-(N-acetylglucosamine)-L-alanyl-D-glutamyl-L-lysyl-D-alanyl-D-alanine => ADP + Phosphate + H+ + Undecaprenyl-diphospho-N-acetylmuramoyl-(N-acetylglucosamine)-L-alanyl-D-glutaminyl-L-lysyl-D-alanyl-D-alanine  (cytosol)

139. N-acetyl-D-galactosamine 1-phosphatase (periplasm) (rxn08035), EC 3.1.3.10
   H2O + N-Acetyl-D-galactosamine 1-phosphate => Phosphate + H+ + N-Acetyl-D-chondrosamine  (cytosol)

140. 4-hydroxy-benzyl-alcohol dehydrogenase (rxn12239)
   NAD + 4-Hydroxy-benzylalcohol <=> NADH + H+ + p-Hydroxybenzaldehyde  (cytosol)

141. CTP:Sedoheptulose 7-phosphate 1-phosphotransferase (rxn01346), EC 2.7.1.11
   CTP + Sedoheptulose7-phosphate => CDP + Sedoheptulose 1,7-bisphosphate  (cytosol)

142. ribonucleoside-triphosphate reductase (CTP) (flavodoxin) (rxn09237)
   CTP + flavodoxin (reduced) <=> H2O + dCTP + flavodoxin (oxidized)  (cytosol)

143. flavodoxin reductase (NADPH) (rxn08519), EC 1.18.1.2
   NADPH + H+ + flavodoxin (oxidized) <=> NADP + flavodoxin (reduced)  (cytosol)

144. ribonucleoside-triphosphate reductase (ATP) (flavodoxin) (rxn09235)
   ATP + flavodoxin (reduced) <=> H2O + dATP + flavodoxin (oxidized)  (cytosol)

145. rxn90003, EC 2.7.2.3
   H+ + dATP + 3-Phosphoglycerate <=> dADP + 1,3-Bisphospho-D-glycerate  (cytosol)

146. rxn90002, EC 2.7.2.3
   H+ + 3-Phosphoglycerate + dGTP <=> 1,3-Bisphospho-D-glycerate + dGDP  (cytosol)

147. mevalonate kinase (ctp) (rxn09616), EC 2.7.1.36
   CTP + Mevalonic acid => CDP + 5-phosphomevalonate  (cytosol)

148. phosphopantothenate-cysteine ligase (rxn10003), EC 6.3.2.5
   CTP + L-Cysteine + 4-phosphopantothenate => Phosphate + H+ + CDP + (R)-4'-Phosphopantothenoyl-L-cysteine  (cytosol)

149. D-Glucose-6-phosphate ketol-isomerase (rxn00558), EC 5.3.1.9
   D-glucose-6-phosphate <=> D-fructose-6-phosphate  (cytosol)

150. D-Mannose-6-phosphate ketol-isomerase (rxn00559), EC 5.3.1.8
   D-mannose-6-phosphate <=> D-fructose-6-phosphate  (cytosol)

151. Glycerophosphodiester glycerophosphohydrolase (rxn00622), EC 3.1.4.46
   H2O + Glycerophosphodiester => Alcohol + Glycerol-3-phosphate  (cytosol)

152. sn-Glycero-3-phospho-1-inositol glycerophosphohydrolase (rxn00889), EC 3.1.4.44, 3.1.4.46
   H2O + sn-glycero-3-Phospho-1-inositol => Glycerol-3-phosphate + L-Inositol  (cytosol)

153. Phenol sulfate sulfohydrolase (rxn00925), EC 3.1.6.1
   H2O + Arylsulfate => Sulfate + H+ + Phenol  (cytosol)

154. S-(5-deoxy-D-ribos-5-yl)-L-homocysteine homocysteine-lyase (rxn00955), EC 4.4.1.21
   H2O + S-Ribosylhomocysteine => D-Ribose + Homocysteine  (cytosol)

155. citrate hydro-lyase (rxn00973), EC 4.2.1.3
   Citrate <=> Isocitrate  (cytosol)

156. Cellobiose 2-epimerase (rxn01052), EC 5.1.3.11
   CELB <=> D-Glucosyl-D-mannose  (cytosol)

157. Lactose 6-phosphate galactohydrolase (rxn01228), EC 3.2.1.23
   H2O + Lactose-6-phosphate => Phosphate + H+ + LACT  (cytosol)

158. Lactose galactohydrolase (rxn00816), EC 3.2.1.108, 3.2.1.23
   H2O + LACT => D-Glucose + Galactose  (cytosol)

159. Amylomaltase (maltohexaose) (rxn08129), EC 2.4.1.25
   Maltose + Maltohexaose <=> D-Glucose + Maltoheptaose  (cytosol)

160. Glucokinase (rxn09502), EC 2.7.1.2
   ATP + D-Glucose => ADP + beta-D-Glucose 6-phosphate  (cytosol)

161. beta-glucosidase (methyl-alpha-D-glucoside) (rxn09978), EC 3.2.1.21
   H2O + alpha-Methyl-D-glucoside <=> D-Glucose + Methanol  (cytosol)

162. beta-glucosidase (rxn09979), EC 3.2.1.21
   H2O + beta-Methylglucoside <=> D-Glucose + Methanol  (cytosol)

163. Protein-L-glutamate-O4-methyl-ester acylhydrolase (rxn06196), EC 3.1.1.61
   H2O + Protein glutamate methyl ester <=> H+ + Methanol + Protein glutamate  (cytosol)

164. S-Adenosyl-L-methionine:protein-L-glutamate O-methyltransferase (rxn06195), EC 2.1.1.80
   S-Adenosyl-L-methionine + Protein glutamate => S-Adenosyl-homocysteine + Protein glutamate methyl ester  (cytosol)

165. aldose-1-epimerase (rxn08582), EC 5.1.3.3
   beta D-Galactose <=> Galactose  (cytosol)

166. butanoate:NAD+ delta2-oxidoreductase (rxn01237), EC 1.3.1.31
   NADH + H+ + 2-Butenoate => NAD + Butyrate  (cytosol)

167. Isomaltose 6-alpha-D-glucanohydrolase (rxn01259), EC 3.2.1.10
   H2O + Brachiose => 2 D-Glucose  (cytosol)

168. N-Acyl-O-acetylneuraminate O-acetylesterase (rxn01321), EC 3.1.1.53
   H2O + N-Acetyl-O-acetylneuraminate => Acetate + H+ + Neu5Ac  (cytosol)

169. 3-Hydroxy-2-methylpropanoate:NAD+ oxidoreductase (rxn01480), EC 1.1.1.31, 1.1.1.35
   NADH + H+ + 3-Oxo-2-methylpropanoate => NAD + 3-Hydroxyisobutyrate  (cytosol)

170. ATP:streptomycin 3''-adenylyltransferase (rxn01594), EC 2.7.7.47
   ATP + Streptomycin => PPi + 3''-Adenylylstreptomycin  (cytosol)

171. NTP phosphohydrolase (rxn01666), EC 3.6.1.15
   H2O + NTP => Phosphate + H+ + NDP  (cytosol)

172. Purine nucleoside:orthophosphate ribosyltransferase (rxn01684), EC 2.4.2.1
   Phosphate + H+ + Nebularine <=> Purine + Ribose 1-phosphate  (cytosol)

173. Shikimate:NADP+ 5-oxidoreductase (rxn01741), EC 1.1.1.25
   NADPH + H+ + 5-Dehydroshikimate => NADP + Shikimate  (cytosol)

174. Allantoin amidohydrolase (rxn01748), EC 3.5.2.5
   H2O + Allantoin => H+ + Allantoate  (cytosol)

175. 2-Acyl-sn-glycero-3-phosphocholine acylhydrolase (rxn01982), EC 3.1.1.5
   H2O + 3-Lysolecithin => Carboxylic acid + H+ + Glycerophosphocholine  (cytosol)

176. (R)-10-Hydroxystearate 10-hydro-lyase (rxn02023), EC 4.2.1.53
   H2O + Oleate => (R)-10-Hydroxystearate  (cytosol)

177. dTDPglucose 4-epimerase (rxn02138), EC 5.1.3.2
   dTDPglucose <=> dTDP-galactose  (cytosol)

178. 3'-Ribonucleotide phosphohydrolase (rxn02195), EC 3.1.3.6
   H2O + 3'-Ribonucleotide => Phosphate + H+ + Ribonucleoside  (cytosol)

179. Nucleoside-2',3'-cyclic-phosphate 3'-nucleotidohydrolase (rxn02454), EC 3.1.4.16
   H2O + 2',3'-Cyclic nucleotide => Nucleoside 3'-phosphate  (cytosol)

180. Galactosylglycerol galactohydrolase (rxn02581), EC 3.2.1.23
   H2O + Galactosylglycerol => Glycerol + Galactose  (cytosol)

181. (S,S)-Butane-2,3-diol:NAD+ oxidoreductase (rxn02632), EC 1.1.1.76
   NAD + (S,S)-2,3-Butanediol <=> NADH + H+ + (S)-Acetoin  (cytosol)

182. Digalactosylceramide galactohydrolase (rxn02822), EC 3.2.1.22
   H2O + Digalactosylceramide => Galactose + Cerebroside  (cytosol)

183. N-Acetylmuramoyl-Ala amidohydrolase (rxn02875), EC 3.5.1.28
   H2O + N-Acetylmuramoyl-Ala <=> L-Alanine + N-Acetyl-D-muramoate  (cytosol)

184. N-Acetylmuramoyl-Ala amidohydrolase (rxn14346), EC 3.5.1.28
   H2O + N-Acetylmuramoyl-Ala <=> L-Alanine + N-Acetylmuramate  (cytosol)

185. O-Succinylbenzoyl-CoA 1,4-dihydroxy-2-naphthoate-lyase (rxn02898), EC 4.1.3.36
   Succinylbenzoyl-CoA => CoA + 1-4-Dihydroxy-2-naphthoate  (cytosol)

186. Trihexosylceramide N-acetylhexosaminohydrolase (rxn02922), EC 3.2.1.52
   H2O + Globoside => N-Acetyl-D-chondrosamine + Trihexosylceramide  (cytosol)

187. 3-Phospho-D-erythronate hydro-lyase (rxn02936), EC 4.2.1.11
   3-Phospho-D-erythronate <=> H2O + Phosphoenol-4-deoxy-3-tetrulosonate  (cytosol)

188. Glycoprotein-N-acetyl-D-glucosaminyl-phospho-D-mannose (rxn03036), EC 3.1.4.45
   H2O + Glycoprotein N-acetyl-D-glucosaminyl-phospho-D-mannose => N-Acetyl-D-glucosamine + Glycoprotein phospho-D-mannose  (cytosol)

189. beta-D-Galactopyranosyl-(13)-N-acetyl-D-hexosamine:phosphate (rxn03634), EC 2.4.1.211
   Phosphate + H+ + Lacto-N-biose <=> N-Acetyl-D-glucosamine + D-Galactose 1-phosphate  (cytosol)

190. D-galactose 1-phosphatase (rxn08571), EC 3.1.3.10
   H2O + D-Galactose 1-phosphate => Phosphate + H+ + Galactose  (cytosol)

191. Glycodeoxycholate amidohydrolase (rxn03094), EC 3.5.1.24
   H2O + Glycodeoxycholate <=> Glycine + Deoxycholate  (cytosol)

192. acetyl-phosphate ammonia:thioredoxin disulfide (rxn11676), EC 1.21.4.2
   Phosphate + Glycine + 2 H+ + trdrd => H2O + NH3 + Acetylphosphate + trdox  (cytosol)

193. acetyl-phosphate methylamine:thioredoxin disulfide (rxn11677), EC 1.21.4.3
   H2O + Methanamine + Acetylphosphate + trdox <=> Phosphate + 2 H+ + Sarcosine + trdrd  (cytosol)

194. cysteine synthase (Thiosulfate) (rxn05733), EC 4.2.99.8, 2.5.1.47, 2.5.1.49
   H2S2O3 + O-Acetyl-L-serine + trdrd => Acetate + Sulfite + L-Cysteine + trdox  (cytosol)

195. O-Succinyl-L-homoserine succinate-lyase (adding cysteine) (rxn01816), EC 2.5.1.48, 4.2.99.9
   Succinate + Cystathionine <=> L-Cysteine + O-Succinyl-L-homoserine  (cytosol)

196. L-methionine:thioredoxin-disulfide S-oxidoreductase [L-methionine (rxn07439), EC 1.8.4.14
   H2O + L-Methionine + trdox <=> trdrd + L-Methionine (R)-S-oxide  (cytosol)

197. 2'-Deoxyribonucleoside triphosphate:oxydized-thioredoxin (rxn06648), EC 1.17.4.2
   Ribonucleoside triphosphate + trdrd => H2O + 2'-Deoxyribonucleoside triphosphate + trdox  (cytosol)

198. acetyl-phosphate trimethylamine:thioredoxin disulfide (rxn11678), EC 1.21.4.4
   Phosphate + 2 H+ + BET + trdrd => H2O + Acetylphosphate + (CH3)3N + trdox  (cytosol)

199. Taurodeoxycholate amidohydrolase (rxn03095), EC 3.5.1.24
   H2O + Taurodeoxycholate <=> Taurine + Deoxycholate  (cytosol)

200. 1-(1-Alkenyl)-sn-glycero-3-phosphocholine acylhydrolase (rxn03102), EC 3.1.1.5
   H2O + 1-Alkenylglycerophosphocholine => H+ + Glycerophosphocholine + Alkenate  (cytosol)

201. ATP:L-methione S-adenosyltransferase (rxn03264), EC 2.5.1.6
   H2O + ATP + Selenomethionine <=> Phosphate + PPi + Se-Adenosylselenomethionine  (cytosol)

202. rxn03282, EC 1.1.1.1
   NAD + 5beta-Cholestane-3alpha,7alpha,26-triol <=> NADH + H+ + 3alpha,7alpha-Dihydroxy-5beta-cholestan-26-al  (cytosol)

203. Se-Adenosylselenohomocysteine hydrolase (rxn03378), EC 3.3.1.1
   H2O + Se-Adenosylselenohomocysteine <=> Adenosine + Selenohomocysteine  (cytosol)

204. Bilirubin beta-diglucuronide glucuronosohydrolase (rxn03387), EC 3.2.1.31
   2 H2O + 4 H+ + Bilirubin-bisglucuronoside => 2 Glucuronate + D-Urobilinogen  (cytosol)

205. Bilirubin beta-diglucuronide glucuronosohydrolase (rxn11641), EC 1.-.-.-, 3.2.1.31
   2 H2O + 6 H+ + Bilirubin-bisglucuronoside + Donor <=> 2 Glucuronate + D-Urobilinogen + Oxidized donor  (cytosol)

206. Undecaprenyl-diphospho-N-acetylmuramoyl-(N-acetylglucosamine)- (rxn03409), EC 6.3.1.2
   ATP + NH3 + Undecaprenyl-diphospho-N-acetylmuramoyl--N-acetylglucosamine-L-ala-D-glu-meso-2-6-diaminopimeloyl-D-ala-D-ala => ADP + Phosphate + H+ + Undecaprenyl-diphospho-N-acetylmuramoyl-(N-acetylglucosamine)-L-alanyl-D-glutaminyl-meso-2,6-diaminopimeloyl-D-alanyl-D-alanine  (cytosol)

207. Gal-beta1->3GalNAc-beta1->4Gal-beta1->4Glc-beta1->1'Cer (rxn03462), EC 3.2.1.23
   H2O + GA1 => Galactose + GA2  (cytosol)

208. beta-D-Galactosyl-1,4-beta-D-glucosylceramide (rxn02495), EC 3.2.1.52
   H2O + GA2 => N-Acetyl-D-chondrosamine + LacCer  (cytosol)

209. Acylneuraminyl hydrolase (rxn03465), EC 3.2.1.18
   H2O + GQ1 => Neu5Ac + GT1b  (cytosol)

210. rxn03467, EC 3.2.1.18
   H2O + GT1b => Neu5Ac + GD1b  (cytosol)

211. rxn03548, EC 1.1.1.1
   trans-3-Chloro-2-propene-1-ol => 2 H+ + 3-Chloroallyl aldehyde  (cytosol)

212. rxn03549, EC 1.1.1.1
   cis-3-Chloro-2-propene-1-ol => 2 H+ + 3-Chloroallyl aldehyde  (cytosol)

213. trans-hexaprenyltranstransferase (rxn03891), EC 2.5.1.30
   Isopentenyldiphosphate + all-trans-Hexaprenyl diphosphate => PPi + all-trans-Heptaprenyl diphosphate  (cytosol)

214. rxn12008, EC 2.5.1.-
   Isopentenyldiphosphate + all-trans-Heptaprenyl diphosphate => PPi + Farnesylfarnesylgeraniol  (cytosol)

215. (E)-octaprenyl-diphosphate:isopentenyl-diphosphate (rxn05028), EC 2.5.1.11
   Isopentenyldiphosphate + Farnesylfarnesylgeraniol => PPi + Solanesyl diphosphate  (cytosol)

216. (E)-nonaprenyl-diphosphate:isopentenyl-diphosphatenonaprenyltranstransferase (rxn14012), EC 2.5.1.-
   Isopentenyldiphosphate + Solanesyl diphosphate => PPi + all trans Decaprenyl diphosphate  (cytosol)

217. di-trans,poly-cis-decaprenyl-diphosphate:isopentenyl-diphosphate (rxn05030), EC 2.5.1.31
   Isopentenyldiphosphate + all trans Decaprenyl diphosphate => PPi + Bactoprenyl diphosphate  (cytosol)

218. murein polymerizing transglycosylase 2 (three linked units) (rxn08958)
   Undecaprenyl-diphospho-N-acetylmuramoyl--N-acetylglucosamine-L-ala-D-glu-meso-2-6-diaminopimeloyl-D-ala-D-ala + two linked disacharide pentapeptide murein units (uncrosslinked, middle of chain) <=> Bactoprenyl diphosphate + three linked disacharide pentapeptide murein units (uncrosslinked, middle of chain)  (cytosol)

219. murein crosslinking transpeptidase 1A:(A2pm->D-ala) (periplasm) (rxn08889)
   three linked disacharide pentapeptide murein units (uncrosslinked, middle of chain) <=> 2 D-Alanine + three disacharide linked murein units (pentapeptide crosslinked tetrapeptide (A2pm->D-ala) tetrapeptide corsslinked tetrapeptide (A2pm->D-ala)) (middle of chain)  (cytosol)

220. murein D,D-carboxypeptidase (murein5px4p) (periplasm) (rxn08890), EC 3.4.16.4
   H2O + two disacharide linked murein units, pentapeptide crosslinked tetrapeptide (A2pm->D-ala) (middle of chain) <=> D-Alanine + two disacharide linked murein units, tetrapeptide corsslinked tetrapeptide (A2pm->D-ala) (middle of chain)  (cytosol)

221. murein D,D-carboxypeptidase (murein5px4px4p) (periplasm) (rxn08891), EC 3.4.16.4
   H2O + three disacharide linked murein units (pentapeptide crosslinked tetrapeptide (A2pm->D-ala) tetrapeptide corsslinked tetrapeptide (A2pm->D-ala)) (middle of chain) <=> D-Alanine + three disacharide linked murein units (tetrapeptide crosslinked tetrapeptide (A2pm->D-ala) & tetrapeptide corsslinked tetrapeptide (A2pm->D-ala)) (middle of chain)  (cytosol)

222. murein D,D-carboxypeptidase (murein5p5p) (periplasm) (rxn08892), EC 3.4.16.4
   H2O + two linked disacharide pentapeptide murein units (uncrosslinked, middle of chain) <=> D-Alanine + two linked disacharide pentapeptide and tetrapeptide murein units (uncrosslinked, middle of chain)  (cytosol)

223. murein D,D-carboxypeptidase (murein5p4p) (periplasm) (rxn08893), EC 3.4.16.4
   H2O + two linked disacharide pentapeptide and tetrapeptide murein units (uncrosslinked, middle of chain) <=> D-Alanine + two linked disacharide tetrapeptide murein units (uncrosslinked, middle of chain)  (cytosol)

224. murein D,D-carboxypeptidase (murein5p3p) (periplasm) (rxn08894), EC 3.4.16.4
   H2O + two linked disacharide pentapeptide and tripeptide murein units (uncrosslinked, middle of chain) <=> D-Alanine + two linked disacharide tetrapeptide and tripeptide murein units (uncrosslinked, middle of chain)  (cytosol)

225. murein L,D-carboxypeptidase (murein4p3p) (periplasm) (rxn08929), EC 3.4.17.13
   H2O + two linked disacharide tetrapeptide and tripeptide murein units (uncrosslinked, middle of chain) <=> D-Alanine + two linked disacharide tripeptide murein units (uncrosslinked, middle of chain)  (cytosol)

226. D-alanine-poly(phosphoribitol) ligase (rxn10191), EC 6.1.1.13
   45 ATP + 45 D-Alanine + Prenol-45n teichoic acid => 45 PPi + 45 AMP + Prenol-45n teichoic acid-alanine substituted  (cytosol)

227. murein D,D-endopeptidase (murein5px4p) (periplasm) (rxn08897)
   H2O + two disacharide linked murein units, pentapeptide crosslinked tetrapeptide (A2pm->D-ala) (middle of chain) <=> two linked disacharide pentapeptide and tetrapeptide murein units (uncrosslinked, middle of chain)  (cytosol)

228. S-adenosyl-L-methionine:(E)-prop-1-ene-1,2,3-tricarboxylate (rxn04016), EC 2.1.1.144
   S-Adenosyl-L-methionine + trans-Aconitate => S-Adenosyl-homocysteine + (E)-3-(Methoxycarbonyl)pent-2-enedioate  (cytosol)

229. D-xylulose-5-phosphate:thiamin diphosphate (rxn04676), EC 2.2.1.1, 2.2.1.3
   TPP + D-Xylulose5-phosphate <=> Glyceraldehyde3-phosphate + 2-(1,2-Dihydroxyethyl)-TPP  (cytosol)

230. D-Sedoheptulose-7-phosphate:thiamin diphosphate (rxn04678), EC 2.2.1.1
   TPP + Sedoheptulose7-phosphate <=> ribose-5-phosphate + 2-(1,2-Dihydroxyethyl)-TPP  (cytosol)

231. rxn04866, EC 1.1.1.271
   NADPH + H+ + GDP-4-keto-6-L-deoxygalactose => NADP + GDP-L-fucose  (cytosol)

232. L-iditol:NAD+ 2-oxidoreductase (rxn04943), EC 1.1.1.14
   NADH + H+ + L-Sorbose => NAD + L-Iditol  (cytosol)

233. 5'-ribonucleotide phosphohydrolase (rxn05050), EC 3.1.3.5
   H2O + 5'-Ribonucleotide => Phosphate + H+ + Ribonucleoside  (cytosol)

234. FACOAL140(ISO) (rxn05247), EC 6.2.1.3
   ATP + CoA + H+ + fa1 => PPi + AMP + fa1coa  (cytosol)

235. FACOAL150(anteiso) (rxn05248), EC 6.2.1.3
   ATP + CoA + H+ + fa4 => PPi + AMP + fa4coa  (cytosol)

236. FACOAL150(ISO) (rxn05249), EC 6.2.1.3
   ATP + CoA + H+ + fa3 => PPi + AMP + fa3coa  (cytosol)

237. FACOAL160(ISO) (rxn05250), EC 6.2.1.3
   ATP + CoA + H+ + fa6 => PPi + AMP + fa6coa  (cytosol)

238. FACOAL170(anteiso) (rxn05251), EC 6.2.1.3
   ATP + CoA + H+ + fa12 => PPi + AMP + fa12coa  (cytosol)

239. FACOAL170(ISO) (rxn05252), EC 6.2.1.3
   ATP + CoA + H+ + fa11 => PPi + AMP + fa11coa  (cytosol)

240. Chloride:hydrogen-peroxide oxidoreductase (rxn05762), EC 1.11.1.10
   H2O2 + 2 Cl- + 2 RH <=> 2 H2O + 2 RCl  (cytosol)

241. Acyl-CoA hydrolase (rxn05824), EC 3.1.2.18, 3.1.2.19, 3.1.2.20
   H2O + Acyl-CoA => CoA + Carboxylic acid + H+  (cytosol)

242. Secondary_alcohol:NAD+ oxidoreductase (rxn05872), EC 1.1.1.1
   NADH + H+ + Ketone => NAD + Secondary alcohol  (cytosol)

243. L-Histidinal:NAD+ oxidoreductase (rxn05934), EC 1.1.1.23
   2 NADH + H+ + L-Histidine => H2O + 2 NAD + L-Histidinal  (cytosol)

244. 2-Lysophosphatidylcholine acylhydrolase (rxn05962), EC 3.1.1.5
   2 H2O + Lecithin => 2 Carboxylic acid + 2 H+ + Glycerophosphocholine  (cytosol)

245. (S)-2-Hydroxy-acid:oxygen 2-oxidoreductase (rxn05979), EC 1.1.3.15
   O2 + (S)-2-Hydroxyacid => H2O2 + 2-Oxo acid  (cytosol)

246. rxn05778, EC 1.4.1.1, 1.4.1.2, 1.4.1.3, 1.4.1.4, 1.4.1.5, 1.4.1.7, 1.4.1.8, 1.4.1.9, 1.4.1.10, 1.4.1.12, 1.4.1.15, 1.4.1.19, 1.4.1.20
   NADH + NH3 + 2-Oxo acid => H2O + NAD + alpha-Amino acid  (cytosol)

247. rxn05779, EC 1.4.1.1, 1.4.1.2, 1.4.1.3, 1.4.1.4, 1.4.1.5, 1.4.1.7, 1.4.1.8, 1.4.1.9, 1.4.1.10, 1.4.1.12, 1.4.1.15, 1.4.1.19, 1.4.1.20
   NADPH + NH3 + 2-Oxo acid => H2O + NADP + alpha-Amino acid  (cytosol)

248. 2,3-Dimethylmalate pyruvate-lyase (rxn05988), EC 4.1.3.32
   (2R,3S)-2,3-Dimethylmalate => Pyruvate + Propionate  (cytosol)

249. triacylglycerol acylhydrolase (rxn05990), EC 3.1.1.3, 3.1.1.34, 3.1.1.79
   H2O + Triglyceride => Carboxylic acid + H+ + 1,2-Diacyl-sn-glycerol  (cytosol)

250. 1,2-Diacyl-sn-glycerol acylhydrolase (rxn06218), EC 3.1.1.3
   H2O + 1,2-Diacyl-sn-glycerol => Carboxylic acid + H+ + 2-Glyceride  (cytosol)

251. acyl-[acyl-carrier-protein]:NAD+ oxidoreductase (rxn05994), EC 1.3.1.9
   NADH + H+ + trans-2,3-Dehydroacyl-[acyl-carrier protein] => NAD + Acyl-[acyl-carrier protein]  (cytosol)

252. NADH:ubiquinone oxidoreductase (rxn06108), EC 1.6.5.3
   NADH + H+ + Q => NAD + QH2  (cytosol)

253. Haloacetate halidohydrolase (rxn06154), EC 3.8.1.3
   H2O + Haloacetate <=> H+ + Glycolate + Halide  (cytosol)

254. 1-Haloalkane halidohydrolase (rxn06155), EC 3.8.1.5
   H2O + 1-Haloalkane <=> H+ + 1-Alcohol + Halide  (cytosol)

255. (S)-2-haloacid halidohydrolase (rxn06500), EC 3.8.1.2, 3.8.1.10
   H2O + (S)-2-Haloacid <=> 2 H+ + Halide + (R)-2-Hydroxyacid  (cytosol)

256. rxn06285, EC 2.1.1.72
   S-Adenosyl-L-methionine + DNA adenine => S-Adenosyl-homocysteine + H+ + DNA 6-methylaminopurine  (cytosol)

257. tRNA-uridine uracilmutase (rxn06298), EC 5.4.99.12
   tRNA uridine => tRNA pseudouridine  (cytosol)

258. alpha-L-fucoside fucohydrolase (rxn06328), EC 3.2.1.51
   H2O + alpha-L-Fucoside => Alcohol + L-Fucose  (cytosol)

259. (3R)-3-Hydroxyacyl-CoA hydro-lyase (rxn06347), EC 4.2.1.17
   (R)-3-Hydroxyacyl-CoA <=> H2O + cis-2,3-Dehydroacyl-CoA  (cytosol)

260. rxn06394, EC 3.2.1.18
   H2O + GM3 => Neu5Ac + LacCer  (cytosol)

261. tRNA-guanine:queuine tRNA-ribosyltransferase (rxn06485), EC 2.4.2.29
   Base Q + tRNA guanine => H+ + Guanine + tRNA queuine  (cytosol)

262. UDPglucose:poly(glycerol-phosphate) alpha-D-glucosyltransferase (rxn06565), EC 2.4.1.52
   UDP-glucose + (Glycerophosphate)n <=> UDP + alpha-D-Glucosylpoly(glycerol phosphate)  (cytosol)

263. S-(2-Hydroxyacyl)glutathione hydrolase (rxn06584), EC 3.1.2.6
   H2O + S-(2-Hydroxyacyl)glutathione => GSH + 2-Hydroxy carboxylate  (cytosol)

264. arsenate reductase (rxn08171), EC 1.20.4.1
   2 GSH + 2 H+ + Arsenate <=> H2O + Oxidized glutathione + Arsenite  (cytosol)

265. Aminoacyl-tRNA aminoacylhydrolase (rxn06624), EC 3.1.1.29
   H2O + N-Substituted aminoacyl-tRNA => H+ + tRNA + N-Substituted amino acid  (cytosol)

266. biotin-carboxyl-carrier-protein:carbon-dioxide ligase (ADP-forming) (rxn06672), EC 6.3.4.14
   ATP + H2CO3 + Holo-[carboxylase] <=> ADP + Phosphate + H+ + Carboxybiotin-carboxyl-carrier protein  (cytosol)

267. Digalactosyl-diacylglycerol galactohydrolase (rxn06701), EC 3.2.1.22
   H2O + DGDG => Galactose + MGDG  (cytosol)

268. Biotin:apo-[acetyl-CoA:carbondioxide ligase (ADP-forming)] ligase (rxn06726), EC 6.3.4.15
   ATP + H+ + BIOT + Apo-[acetyl-CoA carboxylase] => PPi + AMP + Holo-[acetyl-CoA carboxylase]  (cytosol)

269. rxn06760, EC 3.2.1.18
   H2O + GD1a => Neu5Ac + GM1  (cytosol)

270. D-Galactosyl-N-acetyl-D-galactosaminyl-(N-acetylneuraminyl)-D- (rxn06751), EC 3.2.1.23
   H2O + GM1 => Galactose + GM2  (cytosol)

271. rxn06752, EC 3.2.1.18
   H2O + GM2 => Neu5Ac + GA2  (cytosol)

272. Formate acetyltransferase-glycine (rxn06768), EC 1.97.1.4
   S-Adenosyl-L-methionine + Dihydroflavodoxin + [Formate C-acetyltransferase]-glycine <=> L-Methionine + 5'-Deoxyadenosine + Flavodoxin semiquinone + [Formate C-acetyltransferase]-glycin-2-yl radical  (cytosol)

273. Cyanoglycoside glucohydrolase (rxn06823), EC 3.2.1.21
   H2O + Cyanoglycoside => D-Glucose + Cyanohydrin  (cytosol)

274. rxn06889, EC 1.1.1.1
   cis-3-Chloro-2-propene-1-ol => 2 H+ + cis-3-Chloroallyl aldehyde  (cytosol)

275. Formyl-L-methionyl peptide amidohydrolase (rxn06947), EC 3.5.1.88
   H2O + Formyl-L-methionyl peptide <=> Formate + H+ + Methionyl peptide  (cytosol)

276. rubredoxin:superoxide oxidoreductase (rxn06958), EC 1.15.1.2
   2 H+ + O2- + Reduced rubredoxin <=> H2O2 + Oxidized rubredoxin  (cytosol)

277. rxn07056, EC 3.5.1.1, 3.5.1.2, 3.5.1.3, 3.5.1.4, 3.5.1.5, 3.5.1.6, 3.5.1.12, 3.5.1.19, 3.5.1.20, 3.5.1.29, 3.5.1.30, 3.5.1.35, 3.5.1.38, 3.5.1.42, 3.5.1.43, 3.5.1.44
   H2O + Amide => NH3 + Carboxylic acid  (cytosol)

278. NADH:quinone oxidoreductase (rxn07251), EC 1.6.5.2
   NADH + H+ + Chinone => NAD + Quinol  (cytosol)

279. rxn07846, EC 4.6.1.-
   2 GTP <=> 2 PPi + cdiGMP  (cytosol)

280. 3-oxoacyl-[acyl-carrier-protein] reductase (n-C12:1) (rxn07987), EC 1.1.1.100
   NADPH + H+ + 3-oxo-cis-dodec-5-enoyl-[acyl-carrier protein] => NADP + (R)-3-hydroxy-cis-dodec-5-enoyl-[acyl-carrier protein]  (cytosol)

281. 3-oxoacyl-[acyl-carrier-protein] reductase (n-C14:1) (rxn07989), EC 1.1.1.100
   NADPH + H+ + 3-oxo-cis-myristol-7-eoyl-[acyl-carrier protein] => NADP + (R)-3-hydroxy-cis-myristol-7-eoyl-[acyl-carrier protein]  (cytosol)

282. 3-oxoacyl-[acyl-carrier-protein] reductase (n-C16:1) (rxn07991), EC 1.1.1.100
   NADPH + H+ + 3-oxo-cis-palm-9-eoyl-[acyl-carrier protein] => NADP + (R)-3-hydroxy-cis-palm-9-eoyl-[acyl-carrier protein]  (cytosol)

283. 3-oxoacyl-[acyl-carrier-protein] reductase (n-C18:0) (rxn07992), EC 1.1.1.100
   NADPH + H+ + 3-Oxooctadecanoyl-[acyl-carrier protein] => NADP + R-3-Hydroxyoctadecanoyl-acyl-carrierprotein-  (cytosol)

284. 3-oxoacyl-[acyl-carrier-protein] reductase (n-C18:1) (rxn07993), EC 1.1.1.100
   NADPH + H+ + 3-oxo-cis-vacc-11-enoyl-[acyl-carrier protein] => NADP + (R)-3-hydroxy-cis-vacc-11-enoyl-[acyl-carrier protein]  (cytosol)

285. 3-oxoacyl-[acyl-carrier-protein] reductase (n-C4:0) (rxn07994), EC 1.1.1.100
   NADPH + H+ + Acetoacetyl-ACP => NADP + (R)-3-Hydroxyacyl-[acyl-carrier protein]  (cytosol)

286. diacylglycerol kinase (n-C12:0) (rxn08294), EC 2.7.1.107
   ATP + 1,2-Diacyl-sn-glycerol didodecanoyl => ADP + 1,2-didodecanoyl-sn-glycerol 3-phosphate  (cytosol)

287. diacylglycerol kinase (n-C14:0) (rxn08295), EC 2.7.1.107
   ATP + 1,2-Diacyl-sn-glycerol ditetradecanoyl => ADP + 1,2-ditetradecanoyl-sn-glycerol 3-phosphate  (cytosol)

288. diacylglycerol kinase (n-C14:1) (rxn08296), EC 2.7.1.107
   ATP + 1,2-Diacyl-sn-glycerol ditetradec-7-enoyl => ADP + 1,2-ditetradec-7-enoyl-sn-glycerol 3-phosphate  (cytosol)

289. diacylglycerol kinase (n-C16:0) (rxn08297), EC 2.7.1.107
   ATP + 1,2-Diacyl-sn-glycerol dihexadecanoyl => ADP + 1,2-dihexadecanoyl-sn-glycerol 3-phosphate  (cytosol)

290. diacylglycerol kinase (n-C16:1) (rxn08298), EC 2.7.1.107
   ATP + 1,2-Diacyl-sn-glycerol dihexadec-9-enoyl => ADP + 1,2-dihexadec-9-enoyl-sn-glycerol 3-phosphate  (cytosol)

291. diacylglycerol kinase (n-C18:0) (rxn08299), EC 2.7.1.107
   ATP + 1,2-Diacyl-sn-glycerol dioctadecanoyl => ADP + 1,2-dioctadecanoyl-sn-glycerol 3-phosphate  (cytosol)

292. diacylglycerol kinase (n-C18:1) (rxn08300), EC 2.7.1.107
   ATP + 1,2-Diacyl-sn-glycerol dioctadec-11-enoyl => ADP + 1,2-dioctadec-11-enoyl-sn-glycerol 3-phosphate  (cytosol)